# DNA damage response > nucleotide excision repair (NER) > DNA repair endonuclease (XPG)

Organism: Gossypium hirsutum
Source: MapMan bin assignment (PLAZA 5.0)

Genes assigned to this bin (2):
- Gohir.A07G218700
- Gohir.D07G225712

Identifier: 14.6.5
Parent bin: DNA damage response > nucleotide excision repair (NER)
